Valine, leucine and isoleucine degradation - Acinetobacter variabilis
KEGG pathway avb00280
Organism: Acinetobacter variabilis (Prokaryotes > Bacteria > other Gammaproteobacteria > Acinetobacter)
Genes are placed on KEGG's reference pathway by orthology. The organism may not use every step.
Class: Metabolism > Amino acid metabolism

[Leucine degradation, leucine => acetoacetate + acetyl-CoA (module M00036, partly present)]
1. L-Leucine <=> 4-Methyl-2-oxopentanoate. L-Leucine + 2-Oxoglutarate <=> 4-Methyl-2-oxopentanoate + L-Glutamate (R01090, EC 2.6.1.42). Catalysed by branched-chain amino acid aminotransferase: ilvE (RYU24_25190).
2. 4-Methyl-2-oxopentanoate + Enzyme N6-(lipoyl)lysine => [Dihydrolipoyllysine-residue (2-methylpropanoyl)transferase] S-(3-methylbutanoyl)dihydrolipoyllysine. Reaction R07601 then R07602. No gene is listed for this step.
3. [Dihydrolipoyllysine-residue (2-methylpropanoyl)transferase] S-(3-methylbutanoyl)dihydrolipoyllysine => 3-Methylbutanoyl-CoA + Enzyme N6-(dihydrolipoyl)lysine. Reaction R04097. No gene is listed for this step.
4. Enzyme N6-(dihydrolipoyl)lysine => Enzyme N6-(lipoyl)lysine. Enzyme N6-(dihydrolipoyl)lysine + NAD+ <=> Enzyme N6-(lipoyl)lysine + NADH + H+ (R07618, EC 1.8.1.4). Catalysed by dihydrolipoyl dehydrogenase: pdhD (RYU24_05180), lpdG (RYU24_21870).
5. From the product of step 3: 3-Methylbutanoyl-CoA => 3-Methylcrotonyl-CoA. 3-Methylbutanoyl-CoA + FAD <=> 3-Methylcrotonyl-CoA + FADH2 (R04095, EC 1.3.8.4, 1.3.8.7). Catalysed by acyl-CoA dehydrogenase: acadM (RYU24_14610), RYU24_14910; isovaleryl-CoA dehydrogenase: ivd (RYU24_19540).
6. 3-Methylcrotonyl-CoA => 3-Methylglutaconyl-CoA. ATP + 3-Methylcrotonyl-CoA + HCO3- <=> ADP + Orthophosphate + 3-Methylglutaconyl-CoA (R04138, EC 6.4.1.4). Catalysed by 3-methylcrotonyl-CoA carboxylase alpha subunit: accC2 (RYU24_19570); 3-methylcrotonyl-CoA carboxylase beta subunit: mccC2 (RYU24_19550).
7. 3-Methylglutaconyl-CoA <=> (S)-3-Hydroxy-3-methylglutaryl-CoA. (S)-3-Hydroxy-3-methylglutaryl-CoA <=> 3-Methylglutaconyl-CoA + H2O (R02085, EC 4.2.1.18). Catalysed by methylglutaconyl-CoA hydratase: paaG5 (RYU24_19560).
8. (S)-3-Hydroxy-3-methylglutaryl-CoA => Acetoacetate. (S)-3-Hydroxy-3-methylglutaryl-CoA <=> Acetyl-CoA + Acetoacetate (R01360, EC 4.1.3.4). Catalysed by hydroxymethylglutaryl-CoA lyase: mvaB (RYU24_19580).

[Further reactions]
* (S)-2-Methylbutanoyl-CoA => 2-Methylbut-2-enoyl-CoA. (S)-2-Methylbutanoyl-CoA + Acceptor <=> 2-Methylbut-2-enoyl-CoA + Reduced acceptor (R03172, EC 1.3.8.7). Catalysed by acyl-CoA dehydrogenase: acadM, RYU24_14910.
* 2-Methylbut-2-enoyl-CoA => (2S,3S)-3-Hydroxy-2-methylbutanoyl-CoA. (2S,3S)-3-Hydroxy-2-methylbutanoyl-CoA <=> 2-Methylbut-2-enoyl-CoA + H2O (R04204, EC 4.2.1.17). Catalysed by enoyl-CoA hydratase: dcaE (RYU24_15890); 3-hydroxyacyl-CoA dehydrogenase / enoyl-CoA hydratase / 3-hydroxybutyryl-CoA epimerase: RYU24_06780; 3-hydroxyacyl-CoA dehydrogenase / enoyl-CoA hydratase / 3-hydroxybutyryl-CoA epimerase / enoyl-CoA isomerase: fadB (RYU24_28310).
* (2S,3S)-3-Hydroxy-2-methylbutanoyl-CoA <=> 2-Methylacetoacetyl-CoA. (2S,3S)-3-Hydroxy-2-methylbutanoyl-CoA + NAD+ <=> 2-Methylacetoacetyl-CoA + NADH + H+ (R04203, EC 1.1.1.35). Catalysed by 3-hydroxyacyl-CoA dehydrogenase / enoyl-CoA hydratase / 3-hydroxybutyryl-CoA epimerase: RYU24_06780; 3-hydroxyacyl-CoA dehydrogenase / enoyl-CoA hydratase / 3-hydroxybutyryl-CoA epimerase / enoyl-CoA isomerase: fadB.
* 2-Methylacetoacetyl-CoA => Propanoyl-CoA + Acetyl-CoA. Propanoyl-CoA + Acetyl-CoA <=> CoA + 2-Methylacetoacetyl-CoA (R00927, EC 2.3.1.16). Catalysed by acetyl-CoA acyltransferase: fadA_2 (RYU24_28320).
* Acetyl-CoA <=> Acetoacetyl-CoA. 2 Acetyl-CoA <=> CoA + Acetoacetyl-CoA (R00238, EC 2.3.1.16, 2.3.1.9). Catalysed by acetyl-CoA C-acetyltransferase: fadA_1 (RYU24_06790), thlA_1 (RYU24_06850), fadI (RYU24_12840), thlA_2 (RYU24_15230); acetyl-CoA acyltransferase: fadA_2.
* 2-Methylpropanoyl-CoA => 2-Methylprop-2-enoyl-CoA. 2-Methylpropanoyl-CoA + Acceptor <=> 2-Methylprop-2-enoyl-CoA + Reduced acceptor (R02661, EC 1.3.8.7). Catalysed by acyl-CoA dehydrogenase: acadM, RYU24_14910.
* 2-Methylprop-2-enoyl-CoA => (S)-3-Hydroxyisobutyryl-CoA. 2-Methylprop-2-enoyl-CoA + H2O <=> (S)-3-Hydroxyisobutyryl-CoA (R04224, EC 4.2.1.17). Catalysed by enoyl-CoA hydratase: dcaE; 3-hydroxyacyl-CoA dehydrogenase / enoyl-CoA hydratase / 3-hydroxybutyryl-CoA epimerase: RYU24_06780; 3-hydroxyacyl-CoA dehydrogenase / enoyl-CoA hydratase / 3-hydroxybutyryl-CoA epimerase / enoyl-CoA isomerase: fadB.
* (S)-3-Hydroxyisobutyrate <=> (S)-Methylmalonate semialdehyde. (S)-3-Hydroxyisobutyrate + NAD+ <=> (S)-Methylmalonate semialdehyde + NADH + H+ (R05066, EC 1.1.1.31). Catalysed by 3-hydroxyisobutyrate dehydrogenase: RYU24_14370, RYU24_20490.
* (S)-Methylmalonate semialdehyde => Methylmalonate. (S)-Methylmalonate semialdehyde + NAD+ + H2O <=> Methylmalonate + NADH + H+ (R03869, EC 1.2.1.3). Catalysed by aldehyde dehydrogenase (NAD+): RYU24_12660.
* 3-Methylcrotonyl-CoA <=> 3-Hydroxyisovaleryl-CoA. 3-Hydroxyisovaleryl-CoA <=> 3-Methylcrotonyl-CoA + H2O (R04137, EC 4.2.1.17). Catalysed by enoyl-CoA hydratase: dcaE; 3-hydroxyacyl-CoA dehydrogenase / enoyl-CoA hydratase / 3-hydroxybutyryl-CoA epimerase: RYU24_06780; 3-hydroxyacyl-CoA dehydrogenase / enoyl-CoA hydratase / 3-hydroxybutyryl-CoA epimerase / enoyl-CoA isomerase: fadB.
* Acetoacetate <=> Acetoacetyl-CoA. Succinyl-CoA + Acetoacetate <=> Succinate + Acetoacetyl-CoA (R00410, EC 2.8.3.5). Catalysed by 3-oxoacid CoA-transferase subunit A: atoD_1 (RYU24_19590), atoD_2 (RYU24_23210); 3-oxoacid CoA-transferase subunit B: atoA_1 (RYU24_19600), atoA_2 (RYU24_23220).
* L-Valine <=> 3-Methyl-2-oxobutanoic acid. L-Valine + 2-Oxoglutarate <=> 3-Methyl-2-oxobutanoic acid + L-Glutamate (R01214, EC 2.6.1.42). Catalysed by branched-chain amino acid aminotransferase: ilvE.
* L-Isoleucine <=> (S)-3-Methyl-2-oxopentanoic acid. L-Isoleucine + 2-Oxoglutarate <=> (S)-3-Methyl-2-oxopentanoic acid + L-Glutamate (R02199, EC 2.6.1.42). Catalysed by branched-chain amino acid aminotransferase: ilvE.
